# Multi-process regulation > phosphatidylinositol and inositol phosphate system > biosynthesis > phosphatidylinositol synthase (PIS)

Organism: Oryza alta
Source: MapMan bin assignment (PLAZA 5.0)

Genes assigned to this bin (3):
- GWHGAZTO068085
- GWHGAZTO038474
- GWHGAZTO016353

Identifier: 27.5.1.1
Parent bin: Multi-process regulation > phosphatidylinositol and inositol phosphate system > biosynthesis
